# Nitrogen metabolism - Rothia dentocariosa
KEGG pathway rdn00910
Organism: Rothia dentocariosa (Prokaryotes > Bacteria > Actinomycetota > Rothia)
Genes are placed on KEGG's reference pathway by orthology. The organism may not use every step.
Class: Metabolism > Energy metabolism

[Dissimilatory nitrate reduction, nitrate => ammonia (module M00530, complete in this genome)]
1) Nitrate => Nitrite. Nitrite + Acceptor + H2O <=> Nitrate + Reduced acceptor (R00798, EC 1.7.99.-). Catalysed by nitrate reductase / nitrite oxidoreductase, alpha subunit: HMPREF0733_10324; nitrate reductase / nitrite oxidoreductase, beta subunit: narH (HMPREF0733_10323); nitrate reductase gamma subunit: narI (HMPREF0733_10321). Alternatively: Nitrate + Hydroquinone <=> Nitrite + Quinone + H2O (R09497, EC 1.7.5.1). Catalysed by nitrate reductase / nitrite oxidoreductase, alpha subunit: HMPREF0733_10324; nitrate reductase / nitrite oxidoreductase, beta subunit: narH; nitrate reductase gamma subunit: narI.
2) Nitrite => Ammonia. Ammonia + 3 NAD+ + 2 H2O <=> Nitrite + 3 NADH + 3 H+ (R00787, EC 1.7.1.15). Catalysed by nitrite reductase (NADH) large subunit: nirB (HMPREF0733_12085); nitrite reductase (NADH) small subunit: nirD (HMPREF0733_12083).

[Denitrification, nitrate => nitrogen (module M00529, partly present)]
1) Nitrate <=> Nitrite. Reaction R00798 (HMPREF0733_10324, narH, narI), as in step 1 of module M00530.
2) Nitrite => Nitric oxide. Nitric oxide + H2O + Ferricytochrome c <=> Nitrite + Ferrocytochrome c + H+ (R00783, EC 1.7.2.1). Catalysed by nitrite reductase (NO-forming): HMPREF0733_11085. Alternatively: Nitric oxide + H2O + Oxidized azurin <=> Nitrite + Reduced azurin + H+ (R00785, EC 1.7.2.1). Catalysed by nitrite reductase (NO-forming): HMPREF0733_11085.
3) Nitric oxide => Nitrous oxide. 2 Nitric oxide + 2 Ferrocytochrome c + 2 H+ <=> Nitrous oxide + 2 Ferricytochrome c + H2O (R00294, EC 1.7.2.5). Catalysed by nitric oxide reductase subunit B: HMPREF0733_11863.
4) Nitrous oxide => Nitrogen. Reaction R02804. No gene is listed for this step.

[Further reactions]
  Ammonia => L-Glutamine. ATP + L-Glutamate + Ammonia <=> ADP + Orthophosphate + L-Glutamine (R00253, EC 6.3.1.2). Catalysed by glutamine synthetase: glnA (HMPREF0733_10013), HMPREF0733_11691.
  L-Glutamate <=> Ammonia. L-Glutamate + NAD+ + H2O <=> 2-Oxoglutarate + Ammonia + NADH + H+ (R00243, EC 1.4.1.2). Catalysed by glutamate dehydrogenase: HMPREF0733_10828.
  CO2 => HCO3-. HCO3- + H+ <=> CO2 + H2O (R10092, EC 4.2.1.1). Catalysed by carbonic anhydrase: cah (HMPREF0733_10995), cah (HMPREF0733_11391).

[Other genes on the map]
  HMPREF0733_10320: transporter, major facilitator family protein [K02575]

[Modules complete in this genome]
  Dissimilatory nitrate reduction, nitrate => ammonia (M00530)
